DTTP biosynthesis in Spirosoma terrae

Class: Pyrimidine metabolism. Proteins placed by automatic annotation (unreviewed entries).

Member: thymidylate synthase (EC 2.1.1.45). Genes: thyA (GK108_06350, A0A6L9L7Z7)
  dUMP + (6R)-5,10-methylene-5,6,7,8-tetrahydrofolate = 7,8-dihydrofolate + dTMP [RHEA:12104]
